# Two-component system - Neisseria cinerea
KEGG pathway ncz02020
Organism: Neisseria cinerea (Prokaryotes > Bacteria > Betaproteobacteria > Neisseria)
Genes are placed on KEGG's reference pathway by orthology. The organism may not use every step.
Class: Environmental Information Processing > Signal transduction

## Interactions and regulation (reference wiring, genes placed by orthology)
  Nitrate/Nitrite is linked to narX (relation type not given).
  narX activates vraR by phosphorylation.
  NCTC10294_00735 [glnD] activates glnB.
  Nitrogen is linked to kinB (relation type not given).
  kinB activates ntrX by phosphorylation.
  The complex of zraR + NCTC10294_01304 [rpoN] induces expression of pilE1_2/pilE_2.

## Genes
  mucD (NCTC10294_00182): serine protease [K04771; EC 3.4.21.107]
  dnaA (NCTC10294_00001): chromosomal replication initiation protein [K02313]
  narX (NCTC10294_00693): putative two-component system sensor protein [K07673; EC 2.7.13.3]
  vraR (NCTC10294_00692): NarL/NarP [K07684]
  NCTC10294_00735: uridylyltransferase [K00990; EC 2.7.7.59]
  glnB (NCTC10294_01453): putative nitrogen regulatory protein P-II [K04751]
  glnA (NCTC10294_00075): protein GlnA [K01915; EC 6.3.1.2]
  kinB (NCTC10294_01635): two-component system sensor kinase [K13598; EC 2.7.13.3]
  ntrX (NCTC10294_01636): nitrogen assimilation regulatory protein NtrX [K13599]
  dctA (NCTC10294_00854): serine/threonine transporter SstT [K11103]
  zraR (NCTC10294_01083): transcriptional regulator [K02667]
  NCTC10294_01304: rna polymerase sigma-54 factor rpon [K03092]
  pilE1_2 (NCTC10294_01598): fimbrial protein P9-2 precursor [K02650]
  pilE_2 (NCTC10294_01599): class II pilin PilE [K02650]
  petA (NCTC10294_01374): PetA [K00411; EC 7.1.1.8]
  petB (NCTC10294_01373): cytochrome B [K00412]
  petC (NCTC10294_01372): protein PetC [K00413]
  NCTC10294_01197: cbb3-type cytochrome c oxidase subunit I [K00404; EC 7.1.1.9]
  NCTC10294_01196: cbb3-type cytochrome c oxidase subunit II [K00405]
  NCTC10294_01195: Cb-type cytochrome c oxidase subunit IV [K00407]
  ccoP2 (NCTC10294_01194): cytochrome C oxidase, subunit III [K00406]
  yfkJ (NCTC10294_00652): Low molecular weight protein tyrosine-phosphatase [K25307; EC 3.1.3.48]
